Organism: Desulfosalsimonas propionicica. Proteins placed by automatic annotation (unreviewed entries).

Member: 3-hydroxyacyl-CoA dehydrogenase (EC 1.1.1.35). Genes: HNR65_000094 (A0A7W0C617), HNR65_001382 (A0A7W0C8F6)
  a (3S)-3-hydroxyacyl-CoA + NAD(+) = a 3-oxoacyl-CoA + NADH + H(+) [RHEA:22432]
Other members. Genes: HNR65_001989 (A0A7W0C9J8), HNR65_002597 (A0A7W0CAM5)

Pathway: fatty acid beta-oxidation (lipid metabolism) in Desulfosalsimonas propionicica.
